Phosphatidylcholine biosynthesis in Hyalomma excavatum

Class: Phospholipid metabolism. Proteins placed by automatic annotation (unreviewed entries).

Other members. Genes: A0A131X987
